L-lysine biosynthesis via DAP pathway in Candidatus Atelocyanobacterium thalassa isolate ALOHA

Class: Amino-acid biosynthesis. Proteins placed by automatic annotation (unreviewed entries).

Sub-pathway: (S)-tetrahydrodipicolinate from L-aspartate
Step 1 of 4: aspartate kinase (EC 2.7.2.4). Genes: UCYN_09130 (D3EQ47)
  L-aspartate + ATP = 4-phospho-L-aspartate + ADP [RHEA:23776]
Step 2 of 4: aspartate-semialdehyde dehydrogenase (EC 1.2.1.11). Genes: asd (UCYN_00340, D3EMU0)
  L-aspartate 4-semialdehyde + phosphate + NADP(+) = 4-phospho-L-aspartate + NADPH + H(+) [RHEA:24284]
Step 3 of 4: 4-hydroxy-tetrahydrodipicolinate synthase (EC 4.3.3.7). Genes: dapA (UCYN_00330, D3EMT9)
  L-aspartate 4-semialdehyde + pyruvate = (2S,4S)-4-hydroxy-2,3,4,5-tetrahydrodipicolinate + H2O + H(+) [RHEA:34171]
Step 4 of 4: 4-hydroxy-tetrahydrodipicolinate reductase (EC 1.17.1.8). Genes: dapB (UCYN_12650, D3ER31)
  (S)-2,3,4,5-tetrahydrodipicolinate + NADP(+) + H2O = (2S,4S)-4-hydroxy-2,3,4,5-tetrahydrodipicolinate + NADPH + H(+) [RHEA:35331]
  (S)-2,3,4,5-tetrahydrodipicolinate + NAD(+) + H2O = (2S,4S)-4-hydroxy-2,3,4,5-tetrahydrodipicolinate + NADH + H(+) [RHEA:35323]

Sub-pathway: LL-2,6-diaminopimelate from (S)-tetrahydrodipicolinate (aminotransferase route)
Step 1 of 1: LL-diaminopimelate aminotransferase (EC 2.6.1.83). Genes: dapL (UCYN_09940, D3EQB9)
  (2S,6S)-2,6-diaminopimelate + 2-oxoglutarate = (S)-2,3,4,5-tetrahydrodipicolinate + L-glutamate + H2O + H(+) [RHEA:23988]

Sub-pathway: DL-2,6-diaminopimelate from LL-2,6-diaminopimelate
Step 1 of 1: diaminopimelate epimerase (EC 5.1.1.7). Genes: dapF (UCYN_04980, D3EP27)
  (2S,6S)-2,6-diaminopimelate = meso-2,6-diaminopimelate [RHEA:15393]

Sub-pathway: L-lysine from DL-2,6-diaminopimelate
Step 1 of 1: diaminopimelate decarboxylase (EC 4.1.1.20). Genes: lysA (UCYN_03160, D3ENK8)
  meso-2,6-diaminopimelate + H(+) = L-lysine + CO2 [RHEA:15101]
